# Nutrient uptake > phosphorus assimilation > phosphate signalling > regulatory protein (SPX)

Organism: Anthoceros agrestis
Source: MapMan bin assignment (PLAZA 5.0)

Genes assigned to this bin (2):
- AagrBONN_evm.TU.Sc2ySwM_228.2383
- AagrBONN_evm.TU.Sc2ySwM_228.3971

Identifier: 25.3.1.2
Parent bin: Nutrient uptake > phosphorus assimilation > phosphate signalling
